Pyrimidine degradation in Varunaivibrio sulfuroxidans TC8

Genome GCF_029318635.1 (Alphaproteobacteria); 3 of 7 orthologous groups present.

- RidA, Enamine deaminase RidA (COG0251; EC 3.5.99.10): P3M64_RS01740 (WP_132939558.1, 155 aa), P3M64_RS05550 (WP_132938832.1, 386 aa)
  (1) 2-iminobutanoate + H2O = 2-oxobutanoate + NH4(+). (2) 2-iminopropanoate + H2O = pyruvate + NH4(+)
- NfnB, Malonic semialdehyde reductase (COG0778; EC 1.1.1.298): P3M64_RS12070 (WP_132938469.1, 217 aa)
  3-hydroxypropanoate + NADP(+) = 3-oxopropanoate + NADPH + H(+)
- RutF, NADH-flavin reductase (COG1853; EC 1.5.1.42): P3M64_RS02790 (WP_132938194.1, 179 aa)
  FMNH2 + NAD(+) = FMN + NADH + 2 H(+)
Not found in this genome: SsuD (COG2141), PncA (COG1335), YdfG (COG4221), UraA (COG2233)
